Regulon: CRF6 targets (part 1 of 2)
Species: Solanum lycopersicum
Database: PlantRegMap
Transcription factor gene: Solyc06g051840.1
Product: cytokinin response factor 6
Method: promoter scan with the factor's binding motif, no further support

Genes with the motif in their promoter (2253):
Solyc02g077500.2, Solyc05g041840.1, Solyc02g085780.2, Solyc00g020980.1, Solyc06g051050.1, Solyc02g063230.1, HsfA1a, Solyc03g093810.1, ERF-E5, Solyc03g111470.1, Solyc10g018770.1, Solyc09g075790.2, Solyc02g083290.2, Solyc01g106670.1, Solyc08g022220.1, Solyc01g088450.2, Solyc01g109360.2, Solyc04g014940.1, Solyc08g075110.1, Solyc07g054040.1, Solyc11g039510.1, Solyc05g009710.2, Solyc12g089300.1, Solyc10g050370.1, Solyc06g053860.2,
Solyc10g084590.2, Solyc07g021320.2, Solyc08g062540.1, Solyc00g013320.1, Solyc01g005390.2, Solyc01g095910.1, Solyc01g080900.2, Solyc08g076760.1, Solyc04g017660.1, Solyc11g072390.1, Solyc02g071080.1, Solyc10g078640.1, Solyc09g007380.2, Solyc01g095710.2, Solyc09g008800.2, Solyc11g028160.1, Solyc01g110190.2, Solyc08g022100.1, Solyc00g031720.1, Solyc00g088190.1, Solyc04g077300.2, Solyc04g039650.2, Solyc07g032160.1, Solyc07g007700.1, Solyc09g018280.1,
Solyc07g040940.2, Solyc00g090630.1, Solyc10g018780.1, Solyc01g098770.1, Solyc12g010370.1, Solyc02g032760.1, Solyc06g051590.1, ARF6A, Solyc11g071830.1, Solyc01g095800.2, Solyc06g036650.1, Solyc02g021750.1, Solyc11g044920.1, Solyc02g036400.1, Solyc06g073980.2, Solyc04g049150.1, Solyc02g070650.2, Solyc03g119800.1, Solyc05g052780.2, Solyc04g007470.2, Solyc08g059760.2, Solyc12g049610.1, Solyc08g076690.1, Solyc01g086790.1, Solyc01g080630.1,
Solyc02g085960.1, Solyc06g005540.1, Solyc05g024280.1, Solyc07g063280.1, Solyc06g052130.1, Solyc10g085140.1, Solyc00g111370.1, Solyc01g020330.2, Solyc01g044550.1, NAM1, Solyc10g078590.1, Solyc02g067240.1, Solyc09g091620.1, Solyc05g016340.1, Solyc11g008200.1, Solyc01g110860.1, Solyc08g081740.2, Solyc06g082400.1, Solyc02g068790.2, Solyc00g231780.1, Solyc01g105670.2, Solyc07g064300.2, Solyc03g006470.2, Solyc00g012700.1, Solyc09g009530.2,
Solyc01g105440.1, Solyc10g080690.1, Solyc00g126440.1, Solyc00g033990.1, Solyc11g065480.1, Solyc00g008150.1, Solyc08g061580.2, Solyc01g014180.2, Solyc01g058200.2, Solyc07g064690.1, Solyc09g075810.2, Solyc12g006270.1, Solyc09g014520.2, Solyc12g038360.1, Solyc10g005490.2, Solyc07g043120.1, Solyc00g031710.1, Solyc12g013500.1, Solyc05g050730.1, Solyc01g007870.2, Solyc12g038470.1, Solyc06g052050.2, Solyc02g094430.2, Solyc10g054140.1, Solyc12g062230.1,
Solyc04g064570.2, Solyc11g007950.1, Solyc05g041290.1, Solyc03g118690.2, Solyc09g008350.2, Solyc08g047890.1, Solyc04g024530.2, Solyc08g068820.2, Solyc04g057800.1, Solyc10g012420.2, Solyc09g090920.2, Solyc08g078150.1, Solyc04g040140.1, Solyc09g055210.1, Solyc12g049630.1, Solyc05g016040.1, Solyc04g045320.1, Solyc00g033870.1, Solyc09g075770.1, Solyc01g109070.2, Solyc02g091290.2, Solyc12g019480.1, Solyc09g055290.1, Solyc01g100120.2, Solyc03g110950.1,
Solyc00g030210.1, Solyc05g009360.2, Solyc07g049300.2, Solyc12g036850.1, Solyc07g005070.1, Solyc05g056580.2, Solyc07g065920.2, Solyc12g007070.1, Solyc12g011260.1, Solyc05g005860.1, Solyc11g069140.1, Solyc05g056510.2, Solyc00g009770.1, Solyc03g117880.1, Solyc07g007210.2, Solyc08g081850.1, Solyc05g014610.1, ODC, Solyc01g010870.2, Solyc12g010990.1, Solyc06g048720.1, Solyc11g017010.1, Solyc01g089980.2, Solyc12g049390.1, Solyc07g055580.1,
Solyc11g027710.1, Solyc03g063310.1, Solyc12g055760.1, Solyc06g035840.1, Solyc03g098670.1, Solyc04g009500.2, Solyc05g007740.1, Solyc06g035670.1, Solyc01g006200.2, Solyc06g084320.1, Solyc04g017590.1, Solyc10g078730.1, Solyc08g077370.2, Solyc04g014350.1, Solyc12g089220.1, Solyc02g088860.1, Solyc04g076620.2, Solyc07g064480.1, Solyc00g055940.1, Solyc10g084700.1, Solyc01g010820.2, Solyc09g064510.2, Solyc01g008290.2, Solyc08g065280.1, Solyc04g071210.1,
Solyc11g071940.1, Solyc12g006510.1, Solyc01g094990.2, Solyc07g005690.2, Solyc06g074890.1, AOC, Solyc09g007540.2, Solyc10g051040.1, Solyc12g035610.1, Solyc11g005970.1, Solyc10g007830.1, Solyc00g019620.1, Solyc02g081440.2, Solyc10g050670.1, Solyc11g065440.1, Solyc03g083940.1, Solyc09g083310.1, Solyc02g062150.1, Solyc03g026200.2, Solyc11g006520.1, Solyc11g044470.1, Solyc04g026100.1, Solyc01g005480.2, Solyc09g005160.1, Solyc08g023250.1,
Solyc08g082280.2, Solyc10g018210.1, Solyc04g018100.2, Solyc03g033370.2, Solyc12g027650.1, Solyc00g006470.1, Solyc10g045600.1, Solyc03g097530.2, Solyc11g068680.1, Solyc02g089290.2, Solyc02g070440.2, Solyc07g017420.1, Solyc00g112490.1, Solyc11g030910.1, Solyc11g020890.1, Solyc01g059850.2, Solyc06g011620.1, Solyc01g049770.2, Solyc03g065060.1, Solyc01g110010.2, Solyc00g005100.1, Solyc07g041910.2, Solyc02g022810.1, Solyc11g005290.1, Solyc11g005580.1,
Solyc12g042610.1, Solyc05g025720.1, Solyc04g079340.2, Solyc00g026900.1, Solyc08g067710.1, NHX1, Solyc10g024470.1, Solyc10g039400.1, Solyc02g077950.1, TCP3, Solyc09g072890.1, Solyc04g005080.2, Solyc01g010610.1, Solyc03g113920.2, Solyc01g086970.2, Solyc01g006910.2, Solyc05g015840.2, Solyc09g007090.2, Solyc05g014620.1, Solyc06g066050.2, Solyc02g071760.2, Solyc10g005120.1, Solyc12g027790.1, Solyc12g062500.1, Solyc09g074600.1,
SLJAZ3, Solyc09g083090.2, Solyc09g061900.1, Solyc10g019050.1, Solyc12g099330.1, Solyc12g014260.1, Solyc03g077890.1, Solyc08g067130.1, Solyc07g054000.2, Solyc09g092460.2, Solyc06g074160.1, Solyc02g094820.1, Solyc12g010330.1, Solyc05g043190.2, Solyc09g057750.1, Solyc04g082130.2, Solyc08g007780.2, Solyc06g074460.2, Solyc07g017630.1, Solyc12g036350.1, Solyc04g076530.2, Solyc08g008500.2, Solyc02g084590.2, Solyc01g068640.2, Solyc09g060180.1,
Solyc12g011180.1, Solyc04g025620.1, Solyc07g052630.1, TFAM1, Solyc04g074250.1, Solyc01g089930.1, Solyc04g081480.1, Solyc09g005180.2, Solyc01g057460.2, Solyc06g052140.1, MAPKKKe, Solyc11g042700.1, Solyc09g059790.1, Solyc02g021170.1, Solyc02g049100.1, Solyc05g015990.1, Solyc04g011680.1, SNF4, Solyc04g080120.1, ARF19B, IDI1, Solyc05g055880.2, Solyc06g035790.2, Solyc02g060600.1, Solyc06g064860.1,
Solyc11g010940.1, Solyc03g115940.2, Solyc12g055830.1, Solyc12g005220.1, Solyc02g082190.2, Solyc07g039560.1, Solyc11g005250.1, Solyc00g104200.1, Solyc07g045590.1, Solyc09g074190.1, TCP19, Solyc01g105020.2, Solyc04g025310.1, Solyc08g042110.1, Solyc03g082440.1, Solyc03g112250.1, Solyc03g063580.1, Solyc05g018770.1, Solyc06g060380.2, Solyc00g125270.1, Solyc12g056410.1, Solyc12g038150.1, Solyc11g011160.1, Solyc01g057060.1, Solyc10g012000.1,
Solyc00g135040.1, Solyc01g010540.2, Solyc11g016990.1, Solyc03g007050.2, Solyc03g005050.2, Solyc05g051730.1, Solyc01g011230.2, Solyc02g086730.1, Solyc09g038190.1, Solyc06g068000.1, Solyc05g056360.1, Solyc02g068570.1, Solyc01g056370.2, Solyc00g121230.1, Solyc04g008300.1, Solyc01g112110.2, Solyc12g088150.1, Solyc06g053910.2, Solyc10g055590.1, Solyc03g083550.1, Solyc01g007820.1, Solyc06g008310.2, Solyc07g045070.2, Solyc00g092890.1, Solyc09g098340.2,
Solyc08g005340.1, Solyc00g181250.2, Solyc03g121330.2, Solyc05g007310.1, Solyc01g106750.1, Solyc04g053140.1, Solyc09g092080.2, Solyc02g061720.1, Solyc03g058280.1, Solyc11g010120.1, Solyc12g088960.1, Solyc02g021790.1, Solyc05g026230.1, FBA4, Solyc01g104600.2, Solyc10g007380.1, Solyc02g055390.1, Solyc12g005810.1, Solyc09g007320.2, Xpo1, Solyc08g081040.2, Solyc02g093190.2, Solyc04g024670.1, Solyc08g061390.1, Solyc11g066550.1,
Solyc01g110900.1, Solyc06g072360.2, Solyc10g018330.1, Solyc01g080790.2, Solyc10g076240.1, Solyc04g050330.1, Solyc03g097620.1, Solyc10g017560.1, Solyc04g048940.1, Solyc02g064610.2, Solyc01g090220.2, Solyc05g026020.1, Solyc02g068470.1, Solyc10g007700.2, Solyc04g050380.1, Solyc08g029010.1, Solyc11g066490.1, Solyc01g009960.2, Solyc00g026890.1, Solyc01g016880.1, Solyc00g142160.1, Solyc10g085600.1, Solyc06g060010.2, Solyc06g048450.2, Solyc01g111030.1,
Solyc02g080740.1, Solyc04g050740.1, Solyc05g021120.1, Solyc10g086240.1, Solyc00g005040.2, Solyc06g048730.2, Solyc07g065030.2, Solyc04g009880.1, Solyc09g014600.1, Solyc12g077610.1, Solyc01g010860.2, Solyc11g007310.1, Solyc06g068430.2, Solyc12g043100.1, Solyc07g062730.1, Solyc12g017890.1, Solyc01g108100.2, Solyc05g051760.2, Solyc01g106210.2, Solyc08g008190.2, Solyc06g083300.2, Solyc01g066820.2, Solyc05g017910.1, Solyc01g102900.2, Solyc07g008370.2,
Solyc01g058240.1, ABCA3, Solyc09g018320.1, Solyc08g042090.1, Solyc08g005080.1, Solyc03g116010.1, Solyc04g064860.1, Solyc06g084660.1, Solyc00g012670.1, Solyc10g039260.1, Solyc01g079960.2, Solyc00g133710.1, Solyc12g040420.1, Solyc10g045340.1, Solyc11g020440.1, Solyc10g047120.1, Solyc07g021550.2, Solyc03g082340.1, Solyc11g009080.1, Solyc11g005210.1, SBPase, Solyc11g010840.1, Solyc04g079320.2, Solyc09g075220.1, Solyc01g014070.1,
Solyc12g095870.1, Solyc11g066400.1, Solyc10g078280.2, Solyc00g029060.1, Solyc04g008550.2, Solyc08g023280.2, TAPG5, Solyc10g036600.1, Solyc05g009200.1, Solyc02g089660.1, Solyc09g009220.2, Solyc11g065180.1, Solyc10g074900.1, Solyc02g064810.1, Solyc02g050320.1, Solyc03g119460.2, Solyc05g051300.1, Solyc05g009410.1, Solyc08g078630.2, pyrB, Solyc04g056580.2, Solyc07g052340.2, Solyc12g096160.1, Solyc09g014210.1, Solyc04g080440.2,
Solyc02g092500.1, Solyc06g073970.1, Solyc05g055090.2, Solyc01g006280.2, Solyc09g055410.1, Solyc06g065720.1, Solyc11g030410.1, Solyc11g066100.1, Solyc01g097320.2, Solyc00g046980.1, Solyc01g008170.2, Solyc02g070660.2, Solyc09g074590.1, Solyc08g074810.1, Solyc08g061480.2, Solyc11g010440.1, Solyc01g007120.2, Solyc04g071870.1, Solyc07g052570.2, Solyc00g020990.1, Solyc01g098130.2, Solyc09g011340.2, Solyc02g067550.1, Solyc02g090100.1, Solyc04g082140.2,
Solyc02g062020.2, Solyc01g017560.1, Solyc07g015950.1, Solyc04g076920.2, Solyc11g011970.1, Solyc12g011240.1, Solyc04g074570.1, Solyc08g062980.1, Solyc09g059460.2, Solyc10g074490.1, Solyc04g074150.1, ETR2, Solyc01g094210.2, Solyc02g083530.1, Solyc09g074730.1, Solyc01g073780.2, Solyc10g046980.1, Solyc12g010530.1, Solyc03g112060.2, Solyc02g072550.1, Solyc01g110990.2, Solyc09g055390.1, Solyc01g098450.2, Solyc11g069340.1, Solyc00g095460.1,
Solyc09g092040.2, Solyc07g017400.2, Solyc02g078000.2, Solyc03g051600.1, Solyc05g018060.1, Solyc07g021390.1, Solyc05g053390.2, Solyc03g059210.1, Solyc00g005980.1, Solyc01g044360.2, Solyc05g042150.1, Solyc00g006250.1, Solyc01g066590.2, Solyc02g082020.2, Solyc07g032370.1, Solyc10g080020.1, Solyc10g049650.1, Solyc11g068490.1, Solyc04g045580.2, Solyc00g031030.1, Solyc01g104610.1, Solyc01g110230.1, Solyc08g074770.1, Solyc03g063980.1, Solyc12g005730.1,
Solyc10g050460.1, Solyc01g108300.2, Solyc00g120120.1, Solyc10g079290.1, Solyc00g269810.1, Solyc10g062120.1, Solyc08g077990.2, Solyc05g051550.1, Solyc05g006030.2, Solyc03g113590.2, Solyc01g105290.2, Solyc02g085820.2, Solyc01g068500.2, Solyc02g069910.1, Solyc11g045410.1, Solyc10g080070.1, Solyc01g005580.2, Solyc04g054830.2, Solyc05g007110.2, Solyc04g080420.2, Solyc12g009270.1, Solyc02g078310.1, Solyc09g090940.2, Solyc05g044480.2, Solyc12g088010.1,
Solyc01g058560.1, Solyc07g054010.1, Solyc09g055990.1, Solyc04g047680.1, Solyc07g042290.1, Solyc07g041920.2, Solyc02g062180.2, Solyc03g111240.1, Solyc05g050920.2, Solyc03g005250.2, Solyc10g006000.2, Solyc08g016280.1, Solyc01g087580.2, Solyc10g046950.1, Solyc00g104310.1, Solyc03g097020.2, Solyc06g064640.2, Solyc11g007370.1, Solyc04g076900.1, Solyc03g046480.1, Solyc04g009470.2, Solyc05g015600.1, Solyc02g037520.1, Solyc11g068700.1, Solyc01g007770.2,
Solyc06g061130.2, Solyc09g020020.1, Solyc01g009430.2, Solyc09g008300.2, Solyc00g067470.1, Solyc05g052870.2, Solyc06g075640.1, XET2, Solyc02g068770.2, Solyc02g092330.2, Solyc10g078240.1, Solyc03g033290.1, Solyc05g041490.1, Solyc09g018370.2, Solyc07g014590.2, Solyc12g099460.1, Solyc09g074340.2, Solyc05g041740.1, Solyc05g032830.1, Solyc05g006430.1, Solyc01g020380.1, Solyc03g044330.1, Solyc07g064080.2, Solyc09g083300.1, Solyc12g057000.1,
Solyc11g010630.2, Solyc11g065100.1, Solyc00g026880.1, Solyc03g120620.2, Solyc06g065100.2, Solyc00g007080.2, Solyc06g074400.2, Solyc00g074830.1, Solyc04g082360.1, Solyc07g062200.1, Solyc06g065160.1, Solyc09g015490.2, Solyc06g082100.2, Solyc03g078260.2, Solyc01g110200.1, Solyc01g060030.2, Solyc12g013820.1, ERF-A4, Solyc02g068940.1, Solyc00g088200.1, Solyc05g052760.2, Solyc11g010550.1, Solyc01g008870.1, Solyc03g005340.2, Solyc08g022010.1,
Solyc05g051880.2, Solyc11g045120.1, Solyc07g047670.2, Solyc12g098270.1, Solyc06g054670.1, Solyc00g031730.1, Solyc11g065370.1, Solyc00g123240.1, ABCB14, Solyc05g005180.2, Solyc00g005060.1, SP2G, Solyc04g014950.2, Solyc05g050380.2, Solyc00g065610.1, Solyc03g111460.1, Solyc03g121700.2, Solyc05g017990.2, Solyc06g072300.2, Solyc12g088090.1, Solyc05g009910.2, Solyc07g041210.2, Solyc07g063650.2, Solyc04g007910.2, Solyc11g019920.1,
Solyc05g016420.1, Solyc07g008510.1, Solyc10g009120.1, Solyc01g006690.2, Solyc03g116180.1, HSP17-6, Solyc10g005130.2, Solyc06g069380.2, Solyc01g006490.2, Solyc03g123510.1, Solyc04g024750.1, Solyc06g009370.2, Solyc07g043180.1, Solyc07g026820.1, Solyc07g052580.1, MLO, Solyc01g110530.2, Solyc10g086080.1, Solyc06g050330.1, Solyc07g022890.1, Solyc04g025950.1, Solyc10g085290.1, ERF36, Solyc09g008200.2, Solyc08g028660.1,
Solyc07g062870.2, Solyc04g011950.1, Solyc07g065270.1, Solyc11g010310.1, Solyc11g072740.1, Solyc11g042680.1, Solyc03g093150.1, Solyc06g065270.2, Solyc02g086580.2, Solyc00g104730.1, Solyc12g010440.1, Solyc08g061980.2, Solyc09g091480.2, Solyc08g076810.2, SP9D, Solyc09g056120.1, Solyc04g077720.1, Solyc01g056240.1, Solyc03g121850.2, Solyc08g080290.2, Solyc10g049680.1, Solyc07g007050.1, Solyc10g047310.1, Solyc10g079430.1, Solyc08g006050.1,
Solyc09g018740.1, Solyc06g076620.2, Solyc04g028440.1, Solyc03g123960.2, Solyc11g022460.1, Solyc08g066830.1, Solyc06g072740.1, Solyc03g112690.1, Solyc12g005900.1, Solyc05g006640.2, Solyc02g080570.2, Solyc06g035850.1, Solyc08g036570.1, Solyc04g077380.2, Solyc06g054370.1, Solyc03g058990.1, Solyc01g058500.2, Solyc09g063030.2, Solyc06g084250.2, Fad7, Solyc12g098280.1, Solyc00g042120.1, Solyc03g070420.1, Solyc11g012570.1, Solyc11g039920.1,
Solyc12g096430.1, Solyc11g011830.1, Solyc10g018090.1, Solyc01g099450.2, Solyc07g065960.1, Solyc05g056520.2, Solyc05g047440.1, Solyc11g008940.1, Solyc07g064800.2, TRM19, Solyc06g034400.1, Solyc06g054160.1, Solyc01g014270.2, Solyc09g042440.1, Solyc01g068370.2, Solyc01g080110.2, Solyc08g067280.1, Solyc10g005170.1, Solyc09g075610.2, Solyc12g094500.1, Solyc12g049220.1, Solyc08g061830.1, Solyc04g071130.1, Solyc08g077480.2, Solyc01g089890.2,
Solyc04g024960.1, Solyc10g018290.1, Solyc01g108260.2, Solyc12g038100.1, Solyc03g118750.2, Solyc00g031360.1, Solyc05g041730.1, Solyc10g005970.1, Solyc02g064590.1, Solyc03g013250.2, Solyc11g021010.1, Solyc00g010540.1, Solyc03g112830.2, Solyc05g052590.1, Solyc12g070220.1, Solyc01g113500.1, Solyc08g061540.1, Solyc02g032240.1, Solyc12g077380.1, Solyc06g007610.2, Solyc10g078420.1, Solyc05g017800.1, Solyc05g044450.1, Solyc00g006480.1, Solyc09g061720.2,
Solyc12g099060.1, Solyc06g082620.1, Solyc09g007060.2, Solyc03g113990.2, YABBY2, Solyc12g009830.1, Solyc12g013860.1, Solyc00g186050.1, Solyc04g074450.1, Solyc06g065200.2, Solyc05g005730.2, Solyc07g053570.2, MBD5, Solyc12g088200.1, Solyc03g098230.2, Solyc00g028520.1, Solyc06g074800.1, Solyc12g021260.1, Solyc02g076940.1, Solyc08g077030.2, Solyc06g071630.1, Solyc04g076660.2, Solyc01g080930.2, Solyc03g078250.1, Solyc02g014710.1,
Solyc05g007580.1, Solyc08g044530.1, Solyc01g056740.1, Solyc10g045310.1, Solyc00g134840.1, Solyc04g025100.1, Solyc02g077480.1, Solyc02g085930.2, Solyc11g018740.1, Solyc11g039480.1, Solyc12g015760.1, Solyc01g005250.2, Solyc08g014060.2, ERF7, Solyc04g009720.1, Solyc07g056130.1, Solyc05g050440.2, Solyc10g081460.1, Solyc08g075590.1, Solyc10g012370.2, Solyc02g063100.1, Solyc01g049640.1, Solyc04g011430.2, Solyc02g094810.1, Solyc06g074370.1,
Solyc04g053010.1, Psy1, Solyc12g010800.1, Solyc07g063920.2, Solyc12g041970.1, Solyc11g066260.1, Solyc01g017000.1, Solyc07g043280.1, Solyc02g090560.2, Solyc04g009770.2, Solyc12g027480.1, Solyc10g050350.1, Solyc04g005710.1, Solyc06g065890.1, Solyc10g053940.1, Solyc08g077640.1, Solyc10g079270.1, Solyc03g120010.2, Solyc01g034020.2, Solyc08g022190.1, Solyc01g060380.1, Solyc01g020230.2, Solyc11g066060.1, Solyc00g055950.1, Solyc12g026470.1,
Solyc10g078850.1, Solyc03g123470.1, Solyc09g005440.1, Solyc06g072040.1, Solyc09g059420.1, Solyc02g090740.2, Solyc10g083180.1, Solyc10g080490.1, SIP, Solyc06g072000.1, Solyc01g056690.2, Solyc00g167290.1, Solyc07g018110.1, Solyc03g033250.1, Solyc00g015720.1, Solyc06g048430.2, Solyc09g082770.2, Solyc07g056640.1, Solyc12g042590.1, Solyc09g011530.1, Solyc07g006570.2, Solyc03g117930.2, Solyc07g018080.1, Solyc05g008780.2, Solyc11g027780.1,
Solyc11g021300.1, Solyc05g018630.1, Solyc12g009190.1, Solyc11g008410.1, Solyc01g056890.1, Solyc11g065960.1, Solyc00g016590.1, BR1, Solyc02g021530.1, Solyc09g018780.2, Solyc09g018330.1, Solyc04g050340.1, Solyc06g059770.1, Solyc06g064550.2, Solyc01g104520.1, Solyc06g051210.2, EZ2, Solyc05g024310.1, Solyc08g005570.2, Solyc10g081000.1, Solyc06g066300.1, Solyc12g008440.1, Solyc05g054810.2, Solyc09g074070.1, Solyc06g005390.1,
Solyc02g090900.2, Solyc09g092240.2, Solyc12g096700.1, Solyc04g040050.1, Solyc06g033800.1, Solyc02g085810.2, Solyc12g057150.1, Solyc06g048620.2, Solyc09g091650.2, Solyc11g044960.1, Solyc01g056910.1, Solyc00g052430.2, Solyc05g052090.1, Solyc03g113350.2, Solyc03g098160.2, Solyc09g066030.1, Solyc00g028530.1, Solyc00g257110.2, Solyc08g014310.2, Solyc08g048180.1, Solyc03g114920.1, Solyc07g063990.1, Solyc04g045520.2, Solyc00g065510.1, Solyc00g029290.1,
Solyc05g041230.1, Glb2, Solyc03g121000.2, Solyc01g056900.1, Solyc02g088890.1, Solyc08g065130.1, Solyc01g091550.2, Solyc05g050190.1, Solyc01g100610.2, Solyc10g054200.1, Solyc04g055210.2, Solyc07g052710.1, Solyc01g008520.2, Solyc11g071780.1, Solyc07g040780.2, Solyc07g039280.1, Solyc06g072670.2, Solyc04g080710.2, Solyc01g081420.1, Solyc04g045480.2, Solyc08g013990.2, Solyc07g045000.2, Solyc04g016530.2, Solyc07g065420.1, Solyc12g095920.1,
Solyc12g021240.1, OFP19, Solyc09g014360.1, Solyc11g012870.1, Solyc08g041880.1, Solyc05g014730.1, Solyc03g112860.2, Solyc06g005200.2, Solyc02g083370.1, Solyc11g071640.1, Solyc02g021440.2, Solyc08g007020.1, Solyc01g006710.2, Solyc05g008910.2, Solyc09g018660.1, Solyc07g015900.1, Solyc09g009330.1, Solyc01g006680.2, Solyc01g079380.1, Solyc02g082510.1, Solyc11g050940.1, Solyc11g013880.1, Solyc02g067190.2, Solyc05g013020.1, Solyc02g068640.2,
Solyc12g005300.1, Solyc03g113160.1, Solyc04g009660.2, Solyc10g085250.1, Solyc09g011300.2, Solyc05g021200.1, Solyc09g018300.1, Solyc06g067890.2, Solyc01g090850.2, Solyc12g036760.1, Solyc01g014470.1, Solyc11g040350.1, Solyc10g079320.1, Solyc02g086000.1, Solyc07g054020.1, Solyc01g008760.2, Solyc03g113830.1, Solyc02g032210.1, Solyc06g054180.1, Solyc08g062690.2, Solyc11g013060.1, Solyc08g078220.2, Solyc11g069400.1, Solyc12g009010.1, Solyc05g021460.1,
Solyc09g092230.2, Solyc07g009090.2, Solyc00g126430.1, Solyc02g005270.1, Solyc03g051620.1, Solyc12g011380.1, Solyc07g053580.1, Solyc04g007730.2, FESOD, Solyc05g011930.2, Solyc07g065590.2, Solyc00g031370.1, Solyc11g073240.1, Solyc11g073090.1, Solyc03g007270.2, Solyc05g012530.1, Solyc06g073890.2, Solyc09g060100.2, Solyc04g072520.1, Solyc06g066070.1, Solyc01g104490.2, Solyc10g024460.1, Solyc04g028480.1, Solyc02g071130.2, Solyc06g007650.1,
Solyc03g117220.1, Solyc03g046250.1, Solyc10g018860.1, Solyc02g065700.2, Solyc12g098230.1, Solyc09g007390.2, Solyc01g007180.2, Solyc08g082180.2, Solyc10g076810.1, Solyc01g087720.2, Solyc02g062640.2, Solyc04g076930.1, Solyc02g014060.1, Solyc08g065960.1, Solyc01g009910.1, Solyc06g033990.1, Solyc04g071670.1, Solyc04g050390.1, Solyc07g063680.2, Solyc01g008750.1, Solyc03g117120.2, Solyc11g070180.1, Solyc00g071180.2, Solyc01g059810.1, Solyc07g066210.2,
Solyc10g007160.1, C5-SD, Solyc09g072540.1, Solyc10g009650.1, Solyc08g023370.1, Solyc06g060790.1, Solyc01g015000.2, Solyc00g049520.2, Solyc00g011130.1, Solyc00g028540.1, Solyc01g066020.1, Solyc01g057160.1, Solyc04g074980.2, Solyc00g006520.1, Solyc01g011270.1, Solyc06g076810.1, Solyc04g050780.1, Solyc00g014970.1, Solyc11g006790.1, Solyc04g016290.2, Solyc03g034220.2, Solyc12g099050.1, Solyc00g071580.1, Solyc05g013050.2, Solyc03g083950.1,
Solyc05g054040.2, Solyc02g080630.2, Solyc10g039340.1, Solyc01g091860.2, Solyc02g091620.1, Solyc00g073910.1, Solyc08g077610.1, Solyc01g008090.2, Solyc07g006830.2, Solyc01g010190.2, Solyc08g044520.1, Solyc05g047630.1, Solyc07g017280.1, Solyc10g008610.1, Solyc04g011450.1, Solyc12g036000.1, Solyc03g121510.2, Solyc06g016660.2, Solyc02g032270.1, Solyc10g039410.1, Solyc09g007500.2, Solyc08g076080.2, Solyc11g027680.1, Solyc03g045100.1, Solyc06g082390.2
